Organism: Flavobacterium xueshanense. Proteins placed by automatic annotation (unreviewed entries).

Sub-pathway: FMN from riboflavin (ATP route)
Step 1 of 1: riboflavin kinase (EC 2.7.1.26); FAD synthase (EC 2.7.7.2). Genes: SAMN04488131_102122 (A0A1I2ATQ1)
  riboflavin + ATP = FMN + ADP + H(+) [RHEA:14357]
  FMN + ATP + H(+) = FAD + diphosphate [RHEA:17237]

Pathway: FMN biosynthesis (cofactor biosynthesis) in Flavobacterium xueshanense.
